Organism: Lupinus albus
Source: MapMan bin assignment (PLAZA 5.0)

Flavonol synthase (5):
Lalb_Chr17g0343921, Lalb_Chr17g0343901, Lalb_Chr10g0101941, Lalb_Chr17g0343911, Lalb_Chr11g0065771

MapMan bin: Secondary metabolism > phenolics > flavonoid biosynthesis > flavonols
Identifier: 9.2.2.6
Parent bin: Secondary metabolism > phenolics > flavonoid biosynthesis
Child terms with annotated genes: Secondary metabolism > phenolics > flavonoid biosynthesis > flavonols > flavonol synthase (5)
